Polycyclic aromatic hydrocarbon degradation in Azospirillum brasilense Sp245
Subsystem of Path2Models BMID000000142399, a genome-scale metabolic model of Azospirillum brasilense Sp245. It holds 1 reaction and 2 genes.
The model assigns no subsystems; reactions are grouped by the KEGG pathway of their KEGG reaction, so a group may be only a fragment of its pathway. Arrows are two-way because the pipeline did not curate directions.

reaction | equation | compartment | EC | gene rule | PMID
Protocatechuate:oxygen 4,5-oxidoreductase (decyclizing) | H(+) + 4-Carboxy-2-hydroxymuconate semialdehyde <-> 3,4-dihydroxybenzoate + dioxygen | intracellular | 1.13.11.8 | AZOBR_p310188 or AZOBR_p310189 | -